MapMan bin: Amino acid metabolism > biosynthesis > aspartate family > aspartate-derived amino acids > isoleucine > valine/leucine/isoleucine aminotransferase
Species: Zea mays
Database: MapMan bin assignment (PLAZA 5.0)
Identifier: 4.1.2.2.8.6
Parent bin: Amino acid metabolism > biosynthesis > aspartate family > aspartate-derived amino acids > isoleucine

Genes assigned to this bin (4):
LOC100191754, LOC100281255, LOC100283367, Zm00001eb404340
